UMP biosynthesis via salvage pathway in Scytalidium lignicola

Class: Pyrimidine metabolism. Proteins placed by automatic annotation (unreviewed entries).

Other members. Genes: B7463_g3452 (A0A3E2HIA3)
